Glycerophospholipid metabolism in Maritalea mobilis

Class: Membrane lipid metabolism. Proteins placed by automatic annotation (unreviewed entries).

Member: glycerol-3-phosphate dehydrogenase [NAD(P)(+)] (EC 1.1.1.94); glycerol-3-phosphate dehydrogenase (NAD(+)) (EC 1.1.1.8). Genes: gpsA (ATL17_2779, A0A4V3DAF0)
  sn-glycerol 3-phosphate + NAD(+) = dihydroxyacetone phosphate + NADH + H(+) [RHEA:11092]
  sn-glycerol 3-phosphate + NADP(+) = dihydroxyacetone phosphate + NADPH + H(+) [RHEA:11096]
